AGORA2 Lactobacillus sanfranciscensis TMW 1 2137: Methionine and cysteine metabolism
Organism: Lactobacillus sanfranciscensis TMW 1 2137
6 reactions and 4 genes.
Reactions are grouped by the subsystem they have in other AGORA2 strains.

1. L-methionine-S-oxide reductase, reversible (METSOXR1r), EC 1.8.4.13, 1.8.4.14
   L-Methionine Sulfoxide + Reduced thioredoxin ⇌ Water + L-methionine + Oxidized thioredoxin  (cytoplasm)
   Genes: BGL37_RS05090
   MetaNetX MNXR83306

2. Methionine Adenosyltransferase (METAT), EC 2.5.1.6
   ATP + Water + L-methionine → S-Adenosyl-L-methionine + hydrogenphosphate + Diphosphate  (cytoplasm)
   Genes: BGL37_RS00240
   Rhea 21083; KEGG R00177; MetaNetX MNXR101407

3. homocysteine S-methyltransferase (HCYSMT), EC 2.1.1.10
   S-Adenosyl-L-methionine + L-homocysteine → S-Adenosyl-L-homocysteine + proton + L-methionine  (cytoplasm)
   Genes: BGL37_RS01905
   MetaNetX MNXR2929

4. S-adenosylhomocysteine nucleosidase reversible (AHCYSNS_r), EC 3.2.2.9
   S-Adenosyl-L-homocysteine + Water ⇌ Adenine + S-Ribosyl-L-homocysteine  (cytoplasm)
   Genes: BGL37_RS01055 and BGL37_RS01055
   MetaNetX MNXR579

5. S-ribosylhomocysteine cleavage enzyme (RHCCE), EC 4.4.1.21
   S-Ribosyl-L-homocysteine → 4,5-dihydroxy-2,3-pentanedione + L-homocysteine  (cytoplasm)
   MetaNetX MNXR4623

6. Homocysteine Methyltransferase (HCYSMT2), EC 2.1.1.10
   L-homocysteine + S-Methyl-L-methionine → proton + 2 L-methionine  (cytoplasm)
   Genes: BGL37_RS01905
   MetaNetX MNXR2930

Genes: BGL37_RS01055, BGL37_RS01905, BGL37_RS00240, BGL37_RS05090